Multi-process regulation > circadian clock system
Chenopodium quinoa, MapMan bin assignment (PLAZA 5.0)

Identifier: 27.1
Parent bin: Multi-process regulation
Child terms with annotated genes: Multi-process regulation > circadian clock system > core oscillator protein (LHY/CCA1) (2); Multi-process regulation > circadian clock system > transcriptional CCA1 coregulator (CSU4) (2); Multi-process regulation > circadian clock system > evening oscillator protein (TOC1) (2); Multi-process regulation > circadian clock system > time-of-day-dependent expressed repressor (PRR) (5); Multi-process regulation > circadian clock system > morning element regulation (4); Multi-process regulation > circadian clock system > evening element regulation (24); Multi-process regulation > circadian clock system > circadian clock regulator (TIC) (2); Multi-process regulation > circadian clock system > circadian clock regulator (FIO1) (1); Multi-process regulation > circadian clock system > light-dependent circadian clock regulator (XCT) (2)

Multi-process regulation > circadian clock system > core oscillator protein (LHY/CCA1) (2):
- LOC110714587 (protein LHY-like)
- LOC110731664 (protein LHY-like)

Multi-process regulation > circadian clock system > transcriptional CCA1 coregulator (CSU4) (2):
- AUR62029635
- AUR62025924

Multi-process regulation > circadian clock system > evening oscillator protein (TOC1) (2):
LOC110700633, LOC110726414

Multi-process regulation > circadian clock system > time-of-day-dependent expressed repressor (PRR) (5):
- AUR62036007
- AUR62041615
- LOC110714605 (two-component response regulator-like APRR3)
- LOC110727697 (two-component response regulator-like APRR5)
- LOC110731655 (two-component response regulator-like APRR3)

Multi-process regulation > circadian clock system > morning element regulation (4):
- AUR62003417
- LOC110702661 (WD repeat-containing protein LWD1)
- AUR62004940
- LOC110688714 (WD repeat-containing protein LWD1-like)

Multi-process regulation > circadian clock system > evening element regulation (24):
- LOC110728223 (protein ELF4-LIKE 4-like)
- LOC110720386 (protein ELF4-LIKE 4-like)
- AUR62010118
- AUR62022610
- AUR62040530
- AUR62012124
- AUR62012247
- LOC110710521 (transcription factor MYBC1-like)
- LOC110729582 (protein REVEILLE 6-like)
- LOC110699274 (protein EARLY FLOWERING 4-like)
- LOC110716330 (protein LNK2-like)
- LOC110705504 (protein EARLY FLOWERING 3-like)
- LOC110740222 (protein EARLY FLOWERING 3-like)
- LOC110739176 (protein REVEILLE 8-like)
- AUR62026844
- AUR62004404
- LOC110729800 (protein HEADING DATE 3B-like)
- LOC110693878 (protein REVEILLE 6-like)
- AUR62043979
- LOC110699418 (protein EARLY FLOWERING 4-like)
- AUR62022273
- AUR62012246
- LOC110684543 (protein EARLY FLOWERING 3-like)
- LOC110722316 (transcription factor PCL1-like)

Multi-process regulation > circadian clock system > circadian clock regulator (TIC) (2):
- AUR62038105
- LOC110685075 (protein TIME FOR COFFEE-like)

Multi-process regulation > circadian clock system > circadian clock regulator (FIO1) (1):
AUR62010072

Multi-process regulation > circadian clock system > light-dependent circadian clock regulator (XCT) (2):
- AUR62010093
- LOC110739733 (protein XAP5 CIRCADIAN TIMEKEEPER-like)
